Organism: Mus musculus (translated from human by orthology)

Regulation collected from pathway and interaction resources:
- Shh (Sonic hedgehog protein) activates [this gene product] [CellTalkDB, Fantom5, HPMR, KEGG, NetPath, Ramilowski2015, STRING, Wang, connectomeDB2020, iTALK; PMID 17086203, 30613383, 16647304]
- Dhh (Desert hedgehog protein) acts on [this gene product] [CellTalkDB, Cellinker, Fantom5, HINT, Ramilowski2015, STRING, connectomeDB2020, iTALK; PMID 20519495]
- Ihh (Indian hedgehog protein) acts on [this gene product] [CellTalkDB, Cellinker, Fantom5, HINT, Ramilowski2015, STRING, connectomeDB2020, iTALK; PMID 20519495]
- Il12b (Interleukin-12 subunit beta) acts on [this gene product] [Cellinker, Wojtowicz2020; PMID 32822567]
- Ltf (Lactotransferrin) acts on [this gene product] [Cellinker, Wojtowicz2020; PMID 32822567]
- Mpig6b (Megakaryocyte and platelet inhibitory receptor G6b) acts on [this gene product] [Cellinker, Wojtowicz2020; PMID 32822567]
- Siglec12 (Sialic acid-binding Ig-like lectin 12) acts on [this gene product] [Cellinker, Wojtowicz2020; PMID 32822567]
- Ar (Androgen receptor) regulates transcription of [this gene product] [HTRIdb; PMID 20610535]
- Binding partners, no direction known: Lrif1 [HPRD, SPIKE; PMID 16169070]

Target: Boc
Identifier: D3Z763